Glycerophospholipid metabolism - Halosquirtibacter xylanolyticus
KEGG pathway hxy00564
Organism: Halosquirtibacter xylanolyticus (Prokaryotes > Bacteria > Bacteroidota > Halosquirtibacter)
Genes are placed on KEGG's reference pathway by orthology. The organism may not use every step.
Only part of this genome's gene assignments is listed here.
Class: Metabolism > Lipid metabolism

[Reactions]
- CDP-diacylglycerol => Phosphatidylserine. CDP-diacylglycerol + L-Serine <=> CMP + Phosphatidylserine (R01800, EC 2.7.8.8). Catalysed by CDP-diacylglycerol---serine O-phosphatidyltransferase: pssA (K5X82_14760).
- 1,2-Diacyl-sn-glycerol => Phosphatidate. ATP + 1,2-Diacyl-sn-glycerol <=> ADP + Phosphatidate (R02240, EC 2.7.1.107). Catalysed by diacylglycerol kinase (ATP): K5X82_00795.
- sn-Glycerol 3-phosphate => 1-Acyl-sn-glycerol 3-phosphate. Acyl phosphate + sn-Glycerol 3-phosphate <=> 1-Acyl-sn-glycerol 3-phosphate + Orthophosphate (R12241, EC 2.3.1.275). Catalysed by acyl phosphate:glycerol-3-phosphate acyltransferase: plsY (K5X82_04015).

[Modules complete in this genome]
- Phosphatidylethanolamine (PE) biosynthesis, PA => PS => PE (M00093)
